Organism: Arcobacter acticola. Proteins placed by automatic annotation (unreviewed entries).

Member: aconitate hydratase (EC 4.2.1.3); 2-methylisocitrate dehydratase (EC 4.2.1.99). Genes: acnB (AACT_1921, A0A6M8EKQ8)
  citrate = D-threo-isocitrate [RHEA:10336]
  (2S,3R)-3-hydroxybutane-1,2,3-tricarboxylate = 2-methyl-cis-aconitate + H2O [RHEA:17941]
Member: methylisocitrate lyase (EC 4.1.3.30). Genes: prpB (AACT_0474, A0A6M8EWQ2)
  (2S,3R)-3-hydroxybutane-1,2,3-tricarboxylate = pyruvate + succinate [RHEA:16809]

Pathway: propanoate degradation (organic acid metabolism) in Arcobacter acticola.
